Organism: Hermetia illucens. Proteins placed by automatic annotation (unreviewed entries).

Sub-pathway: S-methyl-5-thio-alpha-D-ribose 1-phosphate from S-methyl-5'-thioadenosine (phosphorylase route)
Step 1 of 1: S-methyl-5'-thioadenosine phosphorylase (EC 2.4.2.28). Genes: HERILL_LOCUS197 (A0A7R8YKU9)
  S-methyl-5'-thioadenosine + phosphate = 5-(methylsulfanyl)-alpha-D-ribose 1-phosphate + adenine [RHEA:11852]

Sub-pathway: L-methionine from S-methyl-5-thio-alpha-D-ribose 1-phosphate
Step 1 of 6: S-methyl-5-thioribose-1-phosphate isomerase (EC 5.3.1.23). Genes: HERILL_LOCUS7609 (A0A7R8UQE0)
  5-(methylsulfanyl)-alpha-D-ribose 1-phosphate = 5-(methylsulfanyl)-D-ribulose 1-phosphate [RHEA:19989]
Step 2 of 6: methylthioribulose 1-phosphate dehydratase (EC 4.2.1.109). Genes: HERILL_LOCUS12303 (A0A7R8UZG3)
  5-(methylsulfanyl)-D-ribulose 1-phosphate = 5-methylsulfanyl-2,3-dioxopentyl phosphate + H2O [RHEA:15549]
Step 5 of 6: acireductone dioxygenase (Fe(2+)-requiring) (EC 1.13.11.54); acireductone dioxygenase (Ni(2+)-requiring) (EC 1.13.11.53). Genes: HERILL_LOCUS5343 (A0A7R8ULM5)
  1,2-dihydroxy-5-(methylsulfanyl)pent-1-en-3-one + O2 = 4-methylsulfanyl-2-oxobutanoate + formate + 2 H(+) [RHEA:24504]
  1,2-dihydroxy-5-(methylsulfanyl)pent-1-en-3-one + O2 = 3-(methylsulfanyl)propanoate + CO + formate + 2 H(+) [RHEA:14161]

Pathway: L-methionine biosynthesis via salvage pathway (amino-acid biosynthesis) in Hermetia illucens.
